# RNA processing > pre-mRNA splicing > U2-type-intron-specific major spliceosome > U4/U6 U5 small nuclear ribonucleoprotein particle (snRNP) > protein factor (SNU23)

Organism: Davidia involucrata
Source: MapMan bin assignment (PLAZA 5.0)

Genes assigned to this bin (1):
- Dinv24425

Identifier: 16.2.1.5.2
Parent bin: RNA processing > pre-mRNA splicing > U2-type-intron-specific major spliceosome > U4/U6 U5 small nuclear ribonucleoprotein particle (snRNP)
